(R)-pantothenate biosynthesis in Mangrovihabitans endophyticus

Class: Cofactor biosynthesis. Proteins placed by automatic annotation (unreviewed entries).

Sub-pathway: (R)-pantoate from 3-methyl-2-oxobutanoate
Step 1 of 2: 3-methyl-2-oxobutanoate hydroxymethyltransferase (EC 2.1.2.11). Genes: panB (GCM10012284_22590, A0A8J3FN12)
  (6R)-5,10-methylene-5,6,7,8-tetrahydrofolate + 3-methyl-2-oxobutanoate + H2O = 2-dehydropantoate + (6S)-5,6,7,8-tetrahydrofolate [RHEA:11824]

Sub-pathway: beta-alanine from L-aspartate
Step 1 of 1: aspartate 1-decarboxylase (EC 4.1.1.11). Genes: panD (GCM10012284_42210, A0A8J3C3U8)
  L-aspartate + H(+) = beta-alanine + CO2 [RHEA:19497]

Sub-pathway: (R)-pantothenate from (R)-pantoate and beta-alanine
Step 1 of 1: pantoate--beta-alanine ligase (AMP-forming) (EC 6.3.2.1). Genes: panC (GCM10012284_42220, A0A8J3C392)
  (R)-pantoate + beta-alanine + ATP = (R)-pantothenate + AMP + diphosphate + H(+) [RHEA:10912]
